L-phenylalanine biosynthesis in Pseudomonas linyingensis

Class: Amino-acid biosynthesis. Proteins placed by automatic annotation (unreviewed entries).

Sub-pathway: phenylpyruvate from prephenate
Step 1 of 1: prephenate dehydratase (EC 4.2.1.51); chorismate mutase (EC 5.4.99.5). Genes: SAMN05216201_107186 (A0A1H6Y3U2)
  prephenate + H(+) = 3-phenylpyruvate + CO2 + H2O [RHEA:21648]
  chorismate = prephenate [RHEA:13897]
